Pathway: Thiamine metabolism - Candidatus Kinetoplastidibacterium kentomonadis
KEGG pathway kso00730
Organism: Candidatus Kinetoplastidibacterium kentomonadis (Prokaryotes > Bacteria > Betaproteobacteria > Kinetoplastidibacterium)
Projected from a reference pathway through KEGG orthologs, so not all of it need apply to this organism.
Class: Metabolism > Metabolism of cofactors and vitamins

## Thiamine biosynthesis, archaea, AIR (+ NAD+) => TMP/TPP (module M00896, partly present)
1) Glycine + NAD+ => ADP-5-ethyl-4-methylthiazole-2-carboxylate. Reaction R12026. No gene is listed for this step.
2) ADP-5-ethyl-4-methylthiazole-2-carboxylate => 2-(2-Carboxy-4-methylthiazol-5-yl)ethyl phosphate. Reaction R10711. No gene is listed for this step.
3) New starting compound: Aminoimidazole ribotide => 4-Amino-2-methyl-5-(phosphooxymethyl)pyrimidine. Reaction R03472. No gene is listed for this step.
4) 4-Amino-2-methyl-5-(phosphooxymethyl)pyrimidine => 4-Amino-5-hydroxymethyl-2-methylpyrimidine diphosphate. ATP + 4-Amino-2-methyl-5-(phosphooxymethyl)pyrimidine <=> ADP + 4-Amino-5-hydroxymethyl-2-methylpyrimidine diphosphate (R04509, EC 2.7.4.7). Catalysed by hydroxymethylpyrimidine/phosphomethylpyrimidine kinase: thiD (CKSOR_00063).
5) 4-Amino-5-hydroxymethyl-2-methylpyrimidine diphosphate + 2-(2-Carboxy-4-methylthiazol-5-yl)ethyl phosphate => Thiamin monophosphate. 4-Amino-5-hydroxymethyl-2-methylpyrimidine diphosphate + 2-(2-Carboxy-4-methylthiazol-5-yl)ethyl phosphate <=> Thiamin monophosphate + Diphosphate + CO2 (R10712, EC 2.5.1.3). Catalysed by thiamine-phosphate pyrophosphorylase: thiE_2 (CKSOR_00602).
6) Thiamin monophosphate => Thiamin diphosphate. ATP + Thiamin monophosphate <=> ADP + Thiamin diphosphate (R00617, EC 2.7.4.16). Catalysed by thiamine-monophosphate kinase: thiL (CKSOR_00262).

## Thiamine salvage pathway, HMP/HET => TMP (module M00899, partly present)
1) 5-(2-Hydroxyethyl)-4-methylthiazole => 4-Methyl-5-(2-phosphooxyethyl)thiazole. Reaction R04448. No gene is listed for this step.
2) New starting compound: 4-Amino-5-hydroxymethyl-2-methylpyrimidine => 4-Amino-2-methyl-5-(phosphooxymethyl)pyrimidine. ATP + 4-Amino-5-hydroxymethyl-2-methylpyrimidine <=> ADP + 4-Amino-2-methyl-5-(phosphooxymethyl)pyrimidine (R03471, EC 2.7.1.49). Catalysed by hydroxymethylpyrimidine/phosphomethylpyrimidine kinase: thiD.
3) 4-Amino-2-methyl-5-(phosphooxymethyl)pyrimidine => 4-Amino-5-hydroxymethyl-2-methylpyrimidine diphosphate. Reaction R04509 (thiD), as in step 4 of module M00896.
4) 4-Amino-5-hydroxymethyl-2-methylpyrimidine diphosphate + 4-Methyl-5-(2-phosphooxyethyl)thiazole => Thiamin monophosphate. 4-Amino-5-hydroxymethyl-2-methylpyrimidine diphosphate + 4-Methyl-5-(2-phosphooxyethyl)thiazole <=> Diphosphate + Thiamin monophosphate (R03223, EC 2.5.1.3). Catalysed by thiamine-phosphate pyrophosphorylase: thiE_2.

## Further reactions
  1-Deoxy-D-xylulose 5-phosphate + Iminoglycine + Thiocarboxy-[sulfur-carrier protein] => 2-[(2R,5Z)-2-Carboxy-4-methylthiazol-5(2H)-ylidene]ethyl phosphate. 1-Deoxy-D-xylulose 5-phosphate + Iminoglycine + Thiocarboxy-[sulfur-carrier protein] <=> 2-[(2R,5Z)-2-Carboxy-4-methylthiazol-5(2H)-ylidene]ethyl phosphate + Sulfur-carrier protein + 2 H2O (R10247, EC 2.8.1.10). Catalysed by thiazole synthase: thiG (CKSOR_00064).
  Thiamin monophosphate => Thiamine. Thiamin monophosphate + H2O <=> Thiamine + Orthophosphate (R02135, EC 3.1.3.100). Catalysed by ribosome biogenesis GTPase / thiamine phosphate phosphatase: rsgA (CKSOR_00404).
  Thiamin diphosphate => Thiamin monophosphate. Thiamin diphosphate + H2O <=> Thiamin monophosphate + Orthophosphate (R00615, EC 3.6.1.-). Catalysed by ribosome biogenesis GTPase / thiamine phosphate phosphatase: rsgA.
  Thiamin diphosphate => Thiamin triphosphate. Thiamin diphosphate + ADP <=> Thiamin triphosphate + AMP (R11319, EC 2.7.4.3). Catalysed by adenylate kinase: adk (CKSOR_00272).
  Thiamine => 4-Amino-5-hydroxymethyl-2-methylpyrimidine + 5-(2-Hydroxyethyl)-4-methylthiazole. Thiamine + H2O <=> 4-Amino-5-hydroxymethyl-2-methylpyrimidine + 5-(2-Hydroxyethyl)-4-methylthiazole + H+ (R02133, EC 3.5.99.2). Catalysed by thiaminase (transcriptional activator TenA): tenA (CKSOR_00579).
  4-Amino-5-aminomethyl-2-methylpyrimidine => 4-Amino-5-hydroxymethyl-2-methylpyrimidine. 4-Amino-5-aminomethyl-2-methylpyrimidine + H2O <=> 4-Amino-5-hydroxymethyl-2-methylpyrimidine + Ammonia (R09993, EC 3.5.99.2). Catalysed by thiaminase (transcriptional activator TenA): tenA.
  D-Glyceraldehyde 3-phosphate + Pyruvate => 1-Deoxy-D-xylulose 5-phosphate. Pyruvate + D-Glyceraldehyde 3-phosphate <=> 1-Deoxy-D-xylulose 5-phosphate + CO2 (R05636, EC 2.2.1.7). Catalysed by 1-deoxy-D-xylulose-5-phosphate synthase: dxs (CKSOR_00359).
  [Enzyme]-cysteine + L-Cysteine => [Enzyme]-S-sulfanylcysteine. [Enzyme]-cysteine + L-Cysteine <=> [Enzyme]-S-sulfanylcysteine + L-Alanine (R07460, EC 2.8.1.7). Catalysed by cysteine desulfurase: iscS (CKSOR_00238).
